Organism: Actinidia chinensis
Source: MapMan bin assignment (PLAZA 5.0)

3-deoxy-D-arabino-heptulosonate 7-phosphate (DAHP) synthase (2):
Actinidia28046 Actinidia29257

3-dehydroquinate synthase (3):
Actinidia17421, Actinidia22954, Actinidia28717

3-dehydroquinate dehydratase and dehydrogenase (4):
Actinidia00057, Actinidia00700, Actinidia05744, Actinidia32382

Kinase (3):
Actinidia16044, Actinidia15623, Actinidia05871

3-phosphate (EPSP) synthase (2):
Actinidia12250, Actinidia12680

Chorismate synthase (2):
Actinidia38848, Actinidia03057

MapMan bin: Amino acid metabolism > biosynthesis > shikimate family > shikimate pathway
Identifier: 4.1.5.1
Parent bin: Amino acid metabolism > biosynthesis > shikimate family
Child terms with annotated genes: Amino acid metabolism > biosynthesis > shikimate family > shikimate pathway > 3-deoxy-D-arabino-heptulosonate 7-phosphate (DAHP) synthase (2); Amino acid metabolism > biosynthesis > shikimate family > shikimate pathway > 3-dehydroquinate synthase (3); Amino acid metabolism > biosynthesis > shikimate family > shikimate pathway > 3-dehydroquinate dehydratase and shikimate dehydrogenase (4); Amino acid metabolism > biosynthesis > shikimate family > shikimate pathway > shikimate kinase (3); Amino acid metabolism > biosynthesis > shikimate family > shikimate pathway > 5-enolpyruvyl-shikimate 3-phosphate (EPSP) synthase (2); Amino acid metabolism > biosynthesis > shikimate family > shikimate pathway > chorismate synthase (2)
